Organism: Pisum sativum
Source: MapMan bin assignment (PLAZA 5.0)

Classical (15):
Psat1g215680, Psat1g214920, Psat1g215000, Psat1g215040, Psat0s3403g0040, Psat5g278280, Psat1g187000, Psat6g167920, Psat7g104400, Psat7g100480, Psat7g224760, Psat2g176240, Psat1g214880, Psat0s3403g0080, Psat5g183560

Subgroup 2 (1):
Psat0s1262g0240

Fasciclin-type (22):
Psat2g129760, Psat7g203520, Psat1g194520, Psat7g224480, Psat5g167520, Psat6g221920, Psat3g044000, Psat3g178240, Psat7g068160, Psat1g194480, Psat5g262880, Psat3g115120, Psat5g277840, Psat6g032280, Psat5g266880, Psat3g027960, Psat0s1587g0080, Psat5g277720, Psat5g274280, Psat1g151360, Psat2g003680, Psat2g002920

Xylogen-type (10):
Psat1g038200, Psat1g217760, Psat2g058560, Psat2g189920, Psat3g063000, Psat4g142560, Psat5g103120, Psat5g112720, Psat6g059760, Psat7g073960

Glycosylation (7):
Psat0s2576g0080, Psat1g191480, Psat2g114960, Psat2g184760, Psat4g054440, Psat4g129120, Psat5g080480

MapMan bin: Cell wall organisation > cell wall proteins > hydroxyproline-rich glycoprotein activities > arabinogalactan-protein activities
Identifier: 21.4.1.1
Parent bin: Cell wall organisation > cell wall proteins > hydroxyproline-rich glycoprotein activities
Child terms with annotated genes: Cell wall organisation > cell wall proteins > hydroxyproline-rich glycoprotein activities > arabinogalactan-protein activities > classical arabinogalactan protein (15); Cell wall organisation > cell wall proteins > hydroxyproline-rich glycoprotein activities > arabinogalactan-protein activities > lysine-rich arabinogalactan protein (1); Cell wall organisation > cell wall proteins > hydroxyproline-rich glycoprotein activities > arabinogalactan-protein activities > Fasciclin-type arabinogalactan protein (FLA) (22); Cell wall organisation > cell wall proteins > hydroxyproline-rich glycoprotein activities > arabinogalactan-protein activities > Xylogen-type arabinogalactan protein (XYP/XYLP) (10); Cell wall organisation > cell wall proteins > hydroxyproline-rich glycoprotein activities > arabinogalactan-protein activities > arabinogalactan protein glycosylation (7)
